# Amino sugar and nucleotide sugar metabolism - Thermococcus sibiricus
KEGG pathway tsi00520
Organism: Thermococcus sibiricus (Prokaryotes > Archaea > Methanobacteriota > Thermococcus)
Genes are placed on KEGG's reference pathway by orthology. The organism may not use every step.
Class: Metabolism > Glycan biosynthesis and metabolism

UDP-GlcNAc biosynthesis, prokaryotes, Fru-6P => UDP-GlcNAc (module M00909, complete in this genome)
1) D-Fructose 6-phosphate => D-Glucosamine 6-phosphate. L-Glutamine + D-Fructose 6-phosphate <=> L-Glutamate + D-Glucosamine 6-phosphate (R00768, EC 2.6.1.16). Catalysed by glutamine---fructose-6-phosphate transaminase (isomerizing): TSIB_0417.
2) D-Glucosamine 6-phosphate <=> alpha-D-Glucosamine 1-phosphate. alpha-D-Glucosamine 1-phosphate <=> D-Glucosamine 6-phosphate (R02060, EC 5.4.2.10). Catalysed by phosphoglucosamine mutase: TSIB_0184.
3) alpha-D-Glucosamine 1-phosphate => N-Acetyl-alpha-D-glucosamine 1-phosphate. Acetyl-CoA + alpha-D-Glucosamine 1-phosphate <=> CoA + N-Acetyl-alpha-D-glucosamine 1-phosphate (R05332, EC 2.3.1.157). Catalysed by UDP-N-acetylglucosamine diphosphorylase / glucose-1-phosphate thymidylyltransferase / UDP-N-acetylgalactosamine diphosphorylase / glucosamine-1-phosphate N-acetyltransferase / galactosamine-1-phosphate N-acetyltransferase: TSIB_1312.
4) N-Acetyl-alpha-D-glucosamine 1-phosphate => UDP-N-acetyl-alpha-D-glucosamine. UTP + N-Acetyl-alpha-D-glucosamine 1-phosphate <=> Diphosphate + UDP-N-acetyl-alpha-D-glucosamine (R00416, EC 2.7.7.23). Catalysed by UDP-N-acetylglucosamine diphosphorylase / glucose-1-phosphate thymidylyltransferase / UDP-N-acetylgalactosamine diphosphorylase / glucosamine-1-phosphate N-acetyltransferase / galactosamine-1-phosphate N-acetyltransferase: TSIB_1312.

GDP-Man biosynthesis, Fru-6P => GDP-Man (module M01000, complete in this genome)
1) D-Fructose 6-phosphate <=> D-Mannose 6-phosphate. D-Mannose 6-phosphate <=> D-Fructose 6-phosphate (R00772, EC 5.3.1.8). Catalysed by mannose-1-phosphate guanylyltransferase / mannose-6-phosphate isomerase: TSIB_0249.
2) D-Mannose 6-phosphate <=> D-Mannose 1-phosphate (R01818, EC 5.4.2.8). Catalysed by phosphomannomutase / phosphoglucomutase: TSIB_0248.
3) D-Mannose 1-phosphate <=> GDP-mannose. GTP + D-Mannose 1-phosphate <=> Diphosphate + GDP-mannose (R00885, EC 2.7.7.13). Catalysed by mannose-1-phosphate guanylyltransferase: TSIB_0150, TSIB_0504; mannose-1-phosphate guanylyltransferase / mannose-6-phosphate isomerase: TSIB_0249.

UDP-Gal biosynthesis, Gal => UDP-Gal (module M00554, complete in this genome)
1) alpha-D-Galactose => alpha-D-Galactose 1-phosphate. ATP + alpha-D-Galactose <=> ADP + alpha-D-Galactose 1-phosphate (R01092, EC 2.7.1.6). Catalysed by galactokinase: TSIB_0583.
2) alpha-D-Galactose 1-phosphate <=> UDP-alpha-D-galactose. UDP-glucose + alpha-D-Galactose 1-phosphate <=> D-Glucose 1-phosphate + UDP-alpha-D-galactose (R00955, EC 2.7.7.12). Catalysed by UDPglucose--hexose-1-phosphate uridylyltransferase: TSIB_0579.

UDP-GalNAc biosynthesis, Fru-6P => UDP-GalNAc (module M01002, partly present)
1) D-Fructose 6-phosphate => D-Glucosamine 6-phosphate. Reaction R00768 (TSIB_0417), as in step 1 of module M00909.
2) D-Glucosamine 6-phosphate <=> D-Galactosamine 6-phosphate. Reaction R12220. No gene is listed for this step.
3) D-Galactosamine 6-phosphate <=> alpha-D-Galactosamine 1-phosphate. Reaction R12221. No gene is listed for this step.
4) alpha-D-Galactosamine 1-phosphate => N-Acetyl-alpha-D-galactosamine 1-phosphate. Acetyl-CoA + alpha-D-Galactosamine 1-phosphate <=> CoA + N-Acetyl-alpha-D-galactosamine 1-phosphate (R12242, EC 2.3.1.276). Catalysed by UDP-N-acetylglucosamine diphosphorylase / glucose-1-phosphate thymidylyltransferase / UDP-N-acetylgalactosamine diphosphorylase / glucosamine-1-phosphate N-acetyltransferase / galactosamine-1-phosphate N-acetyltransferase: TSIB_1312.
5) N-Acetyl-alpha-D-galactosamine 1-phosphate <=> UDP-N-acetyl-D-galactosamine. UTP + N-Acetyl-alpha-D-galactosamine 1-phosphate <=> Diphosphate + UDP-N-acetyl-D-galactosamine (R10183, EC 2.7.7.83). Catalysed by UDP-N-acetylglucosamine diphosphorylase / glucose-1-phosphate thymidylyltransferase / UDP-N-acetylgalactosamine diphosphorylase / glucosamine-1-phosphate N-acetyltransferase / galactosamine-1-phosphate N-acetyltransferase: TSIB_1312.

Further reactions
  alpha-D-Glucose 6-phosphate <=> D-Glucose 1-phosphate. D-Glucose 1-phosphate <=> alpha-D-Glucose 6-phosphate (R00959, EC 5.4.2.2). Catalysed by phosphomannomutase / phosphoglucomutase: TSIB_0248.
  UDP-glucose <=> UDP-alpha-D-galactose (R00291, EC 5.1.3.2). Catalysed by UDP-glucose 4-epimerase: TSIB_0649, TSIB_2014.
  UDP-N-acetyl-alpha-D-glucosamine <=> UDP-N-acetyl-D-mannosamine (R00420, EC 5.1.3.14). Catalysed by UDP-N-acetylglucosamine 2-epimerase (non-hydrolysing): TSIB_1920.
  alpha-D-Glucose 6-phosphate <=> beta-D-Fructose 6-phosphate (R02740, EC 5.3.1.9). Catalysed by glucose-6-phosphate isomerase, archaeal: TSIB_0813.
  alpha-D-Glucose 6-phosphate <=> D-Fructose 6-phosphate (R13199, EC 5.3.1.9). Catalysed by glucose-6-phosphate isomerase, archaeal: TSIB_0813.
  D-Glucose 1-phosphate => dTDP-glucose. dTTP + D-Glucose 1-phosphate <=> Diphosphate + dTDP-glucose (R02328, EC 2.7.7.24). Catalysed by glucose-1-phosphate thymidylyltransferase: TSIB_2017, TSIB_2044; UDP-N-acetylglucosamine diphosphorylase / glucose-1-phosphate thymidylyltransferase / UDP-N-acetylgalactosamine diphosphorylase / glucosamine-1-phosphate N-acetyltransferase / galactosamine-1-phosphate N-acetyltransferase: TSIB_1312.
  D-Fructose => D-Fructose 6-phosphate. ATP + D-Fructose <=> ADP + D-Fructose 6-phosphate (R00760, EC 2.7.1.4). Catalysed by fructokinase: TSIB_0357.

Modules complete in this genome
  UDP-Gal biosynthesis, Gal => UDP-Gal (M00554)
  UDP-GlcNAc biosynthesis, prokaryotes, Fru-6P => UDP-GlcNAc (M00909)
  GDP-Man biosynthesis, Fru-6P => GDP-Man (M01000)
